MapMan bin: RNA biosynthesis > RNA polymerase II-dependent transcription > transcription co-activation > SAGA complex > SPT recruitment module > assembly platform component TRA1
Species: Salvia bowleyana
Database: MapMan bin assignment (PLAZA 5.0)
Identifier: 15.3.4.3.3.1
Parent bin: RNA biosynthesis > RNA polymerase II-dependent transcription > transcription co-activation > SAGA complex > SPT recruitment module

Genes assigned to this bin (1):
- SalBow3G1624
